# Cadherin signaling - Drosophila serrata
KEGG pathway dsr04519
Organism: Drosophila serrata (Eukaryotes > Animals > Insects > Diptera)
Derived from the reference map by orthology, which does not show that the pathway is active here.

Interactions and regulation (reference wiring, genes placed by orthology):
- The complex of Abi + HSPC300 + Hem + Cyfip activates Arpc5 group (Arpc5, Arpc4, Arpc3B, Arpc3A, Arpc1, Arp3, Arp2, Arpc2, 110177396 [ACTR2]).
- Arpc5 group activates Act79B group (Act79B, Act5C, Act57B, Act87E, Act42A, Act88F, 110180058 [ACTB_G1], 110182100 [ACTB_G1], 110187883 [ACTB_G1]).
- wg group (wg, Wnt5, Wnt6, Wnt2, wntD, Wnt10, 110180312 [WNT1], 110176554 [WNT5]) activates the complex of arr + fz/fz4/110189867 [FZD5_8].
- The complex of arr + fz/fz4/110189867 [FZD5_8] activates dsh.
- dsh inhibits the complex of sgg/gskt + Axn + Apc/Apc2.
- p120ctn activates Vav.
- p120ctn inhibits Rho1.
- Vav activates Cdc42 and Rac2 group (Rac2, Mtl, RhoL, Rac1).
- Rho1 activates Rok.
- Rok indirectly activates IKKbeta.
- IKKbeta activates cact by phosphorylation.
- cact dissociates from Rel.
- arm indirectly activates arm.
- arm dissociates from alpha-Cat.
- arm activates the complex of pan + nej.
- alpha-Cat inhibits IKKbeta.
- sgg/gskt inhibits arm by phosphorylation.
- Axn activates the complex of sgg/gskt + Apc/Apc2 + CkIalpha group (CkIalpha, 110177198 [CSNK1A], 110180206 [CSNK1A], 110187211 [CSNK1A]).
- p120ctn activates RhoGAPp190.
- RhoGAPp190 inhibits Rho1.
- arm binds alpha-Cat.
- alpha-Cat binds jub, Act79B group and cno group (cno, pyd, Vinc, Actn, 110183906 [AF6]).
- alpha-Cat activates the complex of kibra + Mer.
- jub indirectly activates the complex of sd + yki.
- jub inhibits the complex of wts + mats.
- The complex of wts + mats inhibits the complex of sd + yki by phosphorylation.
- cno group binds Act79B group.
- kibra activates the complex of wts + mats.
- Mer activates the complex of sav + hpo.
- The complex of sav + hpo activates wts by phosphorylation.
- Tao activates lic by phosphorylation.
- lic activates p38b/110190960 [P38]/110190961 [P38] by phosphorylation.
- p38b/110190960 [P38]/110190961 [P38] activates Tao.
- Egfr indirectly activates Ras64B/Ras85D.
- Dsor1 activates rl by phosphorylation.
- The complex of Abi + HSPC300 + Hem + Cyfip activates Arpc5 group.
- Act79B group indirectly activates Grd group (Grd, Lcch3, Rdl, 110181948 [GABRA]).
- Sur-8 activates Ras64B/Ras85D.
- Cad99C binds the complex of Tmhs/110184118 [LHFPL] + 110177051 [TMIE] + Tmc + Cib2.
- Sans/110181747 [USH1C] binds Myo31DF group (Myo31DF, Myo95E, Myo61F, Myo28B1, ck).
- wg group activates the complex of arr + fz/fz4/110189867 [FZD5_8].
- The complex of arr + fz/fz4/110189867 [FZD5_8] indirectly activates arm.
- arm activates the complex of pan + nej.
- ds binds ft.
- ft binds 110184205 [MPP5] and Gug.
- stan binds the complex of stan + Vang.
- kug binds Gug, Abi group (Abi, Hem, Cyfip, HSPC300) and ena.
- Vang activates esn/pk.
- Wnt5/110176554 [WNT5] activates the complex of stan + fz/fz4/110189867 [FZD5_8].
- The complex of stan + fz/fz4/110189867 [FZD5_8] activates the complex of dsh + dgo.
- The complex of dsh + dgo activates DAAM.
- The complex of dsh + dgo indirectly activates Rac2 group.
- DAAM dissociates from Rho1.
- Rho1 indirectly activates bsk.
- Rac2 group indirectly activates bsk.

Genes:
- p120ctn (110189412): catenin delta-2 isoform X1 [K23491]
- Vav (110176005): LOW QUALITY PROTEIN: protein vav [K05730]
- Cdc42 (110180142): cdc42 homolog [K04393]
- Rac2 (110176698): ras-related protein Rac2 [K04392]
- Mtl (110177300): ras-related C3 botulinum toxin substrate 1 [K04392]
- RhoL (110184541): ras-like GTP-binding protein RhoL [K04392]
- Rac1 (110186983): ras-related protein Rac1 [K04392]
- Rho1 (110188948): ras-like GTP-binding protein Rho1 [K04513]
- Rok (110181485): rho-associated protein kinase 1 isoform X1 [K04514; EC 2.7.11.39]
- arm (110179433): armadillo segment polarity protein [K02105]
- 110176554: protein Wnt-5 [K00444]
- Wnt5 (110187605): protein Wnt-5-like [K00444]
- Wnt6 (110182670): protein Wnt-6 [K00445]
- Wnt2 (110189137): LOW QUALITY PROTEIN: protein Wnt-2 [K00572]
- wntD (110186133): wnt inhibitor of Dorsal protein [K00714]
- Wnt10 (110182688): LOW QUALITY PROTEIN: protein Wnt-10a [K01357]
- 110180312: LOW QUALITY PROTEIN: protein wingless-like [K03209]
- wg (110182678): protein wingless [K03209]
- fz4 (110183525): frizzled-4 [K02354]
- 110189867: LOW QUALITY PROTEIN: frizzled-2 [K02375]
- fz (110185321): frizzled [K02432]
- fz3 (110182503): frizzled-3 [K04690]
- arr (110176222): low-density lipoprotein receptor-related protein 6 [K03068]
- dsh (110181748): segment polarity protein dishevelled [K02353]
- sgg (110182587): serine/threonine-protein kinase PITSLRE isoform X1 [K03083; EC 2.7.11.26]
- gskt (110190713): putative glycogen synthase kinase-3 homolog isoform X1 [K03083; EC 2.7.11.26]
- Axn (110186964): axin isoform X1 [K02157]
- Apc (110184027): adenomatous polyposis coli protein [K02085]
- Apc2 (110189449): adenomatous polyposis coli homolog [K02085]
- pan (110185475): protein pangolin, isoforms A/H/I/S isoform X1 [K04491]
- nej (110176008): LOW QUALITY PROTEIN: CREB-binding protein [K04498; EC 2.3.1.48]
- alpha-Cat (110179403): catenin alpha isoform X1 [K05691]
- IKKbeta (110191738): inhibitor of nuclear factor kappa-B kinase subunit beta [K07209; EC 2.7.11.10]
- cact (110181207): LOW QUALITY PROTEIN: NF-kappa-B inhibitor cactus [K04734]
- Rel (110186937): nuclear factor NF-kappa-B p110 subunit [K02580]
- kibra (110187782): LOW QUALITY PROTEIN: protein kibra [K16685]
- Mer (110180116): moesin/ezrin/radixin homolog 2 [K16684]
- mats (110188336): MOB kinase activator-like 1 [K06685]
- wts (110186708): serine/threonine-protein kinase Warts [K08791; EC 2.7.11.1]
- hpo (110177535): serine/threonine-protein kinase hippo [K04412]
- sav (110191319): scaffold protein salvador [K16686]
- yki (110191548): transcriptional coactivator yorkie isoform X1 [K16687]
- sd (110181761): protein scalloped isoform X1 [K09448]
- jub (110179472): LIM domain-containing protein jub [K16682]
- Act79B (110179844): actin, larval muscle [K05692]
- 110180058: actin, cytoplasmic type 5-like [K05692]
- Act5C (110181494): LOW QUALITY PROTEIN: actin-5C [K05692]
- 110182100: actin-85C-like [K05692]
- Act57B (110182974): actin-57B [K05692]
- Act87E (110185112): actin-87E [K05692]
- 110187883: actin, cytoplasmic A3a-like [K05692]
- Act42A (110189526): actin-42A [K05692]
- Act88F (110191952): LOW QUALITY PROTEIN: actin, indirect flight muscle [K05692]
- 110183906: afadin-like [K05702]
- cno (110188055): LOW QUALITY PROTEIN: afadin [K05702]
- pyd (110191808): LOW QUALITY PROTEIN: uncharacterized protein LOC110191808 [K05701]
- Vinc (110180135): vinculin [K05700]
- Actn (110180448): alpha-actinin, sarcomeric isoform X1 [K05699]
- RhoGAPp190 (110181678): rho GTPase-activating protein 190 isoform X1 [K05732]
- Egfr (110189726): epidermal growth factor receptor [K04361; EC 2.7.10.1]
- Cad96Ca (110189031): tyrosine kinase receptor Cad96Ca [K04362; EC 2.7.10.1]
- 110188261: insulin-like receptor [K05087; EC 2.7.10.1]
- Ras85D (110184584): ras-like protein 1 [K07827]
- Ras64B (110183706): ras-like protein 2 [K07830]
- Dsor1 (110184291): dual specificity mitogen-activated protein kinase kinase dSOR1 isoform X1 [K04368; EC 2.7.12.2]
- rl (110182853): mitogen-activated protein kinase ERK-A [K04371; EC 2.7.11.24]
- Sur-8 (110187796): leucine-rich repeat protein soc-2 homolog [K19613]
- 14-3-3zeta (110178008): 14-3-3 protein zeta isoform X1 [K16197]
- 14-3-3epsilon (110188116): 14-3-3 protein epsilon isoform X1 [K06630]
- Hem (110190213): membrane-associated protein Hem [K05750]
- Abi (110186588): abl interactor 2 isoform X1 [K05751]
- Cyfip (110191773): cytoplasmic FMR1-interacting protein [K05749]
- HSPC300 (110191662): probable protein BRICK1-B [K05752]
- 110177396: actin-related protein 2-like [K17260]
- Arp2 (110181569): actin-related protein 2 isoform X1 [K17260]
- Arp3 (110189088): actin-related protein 3 [K18584]
- Arpc1 (110185550): actin-related protein 2/3 complex subunit 1A [K05757]
- Arpc2 (110176840): actin-related protein 2/3 complex subunit 2 [K05758]
- Arpc3B (110179726): actin-related protein 2/3 complex subunit 3 [K05756]
- Arpc3A (110191833): actin-related protein 2/3 complex subunit 3 [K05756]
- Arpc4 (110185625): actin-related protein 2/3 complex subunit 4 [K05755]
- Arpc5 (110184913): actin-related protein 2/3 complex subunit 5 [K05754]
- Fak (110176395): focal adhesion kinase 1 isoform X1 [K05725; EC 2.7.10.2]
- 110177198: casein kinase I [K08957; EC 2.7.11.1]
- CkIalpha (110178856): casein kinase I [K08957; EC 2.7.11.1]
- 110180206: casein kinase I [K08957; EC 2.7.11.1]
- 110187211: casein kinase I [K08957; EC 2.7.11.1]
- kuz (110185137): disintegrin and metalloproteinase domain-containing protein 10 isoform X1 [K06704; EC 3.4.24.81]
- Kul (110189010): uncharacterized protein LOC110189010 isoform X1 [K06704; EC 3.4.24.81]
- Psn (110184663): presenilin homolog isoform X1 [K04505; EC 3.4.23.-]
- pen-2 (110191599): gamma-secretase subunit pen-2 [K06170]
- Nct (110187815): LOW QUALITY PROTEIN: nicastrin [K06171]
- aph-1 (110182325): gamma-secretase subunit Aph-1 [K06172]
- PpN58A (110177674): LOW QUALITY PROTEIN: serine/threonine-protein phosphatase PP1 [K06269; EC 3.1.3.16]
- PpD5 (110177755): serine/threonine-protein phosphatase alpha-2 isoform [K06269; EC 3.1.3.16]
- PpY-55A (110177907): serine/threonine-protein phosphatase PP-Y [K06269; EC 3.1.3.16]
- 110178105: serine/threonine-protein phosphatase alpha-2 isoform-like isoform X1 [K06269; EC 3.1.3.16]
- 110180622: serine/threonine-protein phosphatase PP1-like [K06269; EC 3.1.3.16]
- flw (110181842): serine/threonine-protein phosphatase beta isoform isoform X1 [K06269; EC 3.1.3.16]
- Pp1alpha-96A (110184678): serine/threonine-protein phosphatase alpha-1 isoform [K06269; EC 3.1.3.16]
- 110189278: serine/threonine-protein phosphatase alpha-2 isoform-like [K06269; EC 3.1.3.16]
- Pp1-87B (110190995): serine/threonine-protein phosphatase alpha-2 isoform [K06269; EC 3.1.3.16]
- drl (110181363): LOW QUALITY PROTEIN: tyrosine-protein kinase Drl [K05128; EC 2.7.10.1]
- dnt (110181379): LOW QUALITY PROTEIN: tyrosine-protein kinase Dnt [K05128; EC 2.7.10.1]
- Drl-2 (110189343): tyrosine-protein kinase RYK [K05128; EC 2.7.10.1]
- Tao (110180081): serine/threonine-protein kinase Tao isoform X1 [K04429; EC 2.7.11.1]
- lic (110183512): dual specificity mitogen-activated protein kinase kinase 6 [K04432; EC 2.7.12.2]
- p38b (110185569): mitogen-activated protein kinase 14B [K04441; EC 2.7.11.24]
- 110190960: mitogen-activated protein kinase 14A [K04441; EC 2.7.11.24]
- 110190961: LOW QUALITY PROTEIN: putative mitogen-activated protein kinase 14C [K04441; EC 2.7.11.24]
- Grd (110178877): gamma-aminobutyric acid receptor alpha-like [K05175]
- 110181948: gamma-aminobutyric acid receptor subunit alpha-6 [K05175]
- Lcch3 (110181800): gamma-aminobutyric acid receptor subunit beta-like [K05181]
- Rdl (110190462): gamma-aminobutyric acid receptor subunit beta isoform X1 [K05181]
- Cad99C (110176410): LOW QUALITY PROTEIN: cadherin-99C [K16500]
- 110181747: mediator of RNA polymerase II transcription subunit 1 [K21877]
- Sans (110189286): Usher syndrome type-1G protein homolog [K21878]
- Myo28B1 (110182698): LOW QUALITY PROTEIN: myosin-VIIa [K10359]
- ck (110185660): myosin-VIIa [K10359]
- Myo31DF (110183387): myosin-IA [K10356]
- Myo95E (110188559): unconventional myosin-Ib isoform X1 [K10356]
- Myo61F (110188892): myosin-IB-like [K10356]
- 110184118: lipoma HMGIC fusion partner-like 2 protein isoform X1 [K23893]
- Tmhs (110188899): lipoma HMGIC fusion partner-like 3 protein [K23893]
- 110177051: uncharacterized protein LOC110177051 [K23907]
- Tmc (110190672): transmembrane channel-like protein 1 [K21988]
- Cib2 (110182997): calcium and integrin-binding family member 2 [K23837]
- ds (110178127): LOW QUALITY PROTEIN: protein dachsous [K16507]
- ft (110177067): LOW QUALITY PROTEIN: cadherin-related tumor suppressor [K16669]
- 110184205: LOW QUALITY PROTEIN: uncharacterized protein LOC110184205 [K06091]
- Gug (110190388): arginine-glutamic acid dipeptide repeats protein isoform X1 [K05628]
- kug (110190406): fat-like cadherin-related tumor suppressor homolog isoform X1 [K16506]
- ena (110184058): LOW QUALITY PROTEIN: protein enabled [K05746]
- stan (110189341): protocadherin-like wing polarity protein stan [K04600]
- Vang (110189001): vang-like protein 1 [K04510]
- esn (110189600): LOW QUALITY PROTEIN: protein espinas [K04511]
- pk (110189658): protein prickle [K04511]
- dgo (110189490): uncharacterized protein LOC110189490 [K21435]
- DAAM (110179469): disheveled-associated activator of morphogenesis 1 isoform X1 [K04512]
- bsk (110183323): stress-activated protein kinase JNK [K04440; EC 2.7.11.24]
